# Caprolactam degradation - Sorangium sp. So ce836
KEGG pathway sorg00930
Organism: Sorangium sp. So ce836 (Prokaryotes > Bacteria > Myxococcota > Sorangium)
Genes are placed on KEGG's reference pathway by orthology. The organism may not use every step.
Only part of this genome's gene assignments is listed here.
Class: Metabolism > Xenobiotics biodegradation and metabolism

Reactions:
* 5-Carboxy-2-pentenoyl-CoA => (3S)-3-Hydroxyadipyl-CoA. 5-Carboxy-2-pentenoyl-CoA + H2O <=> (3S)-3-Hydroxyadipyl-CoA (R06942, EC 4.2.1.17). Catalysed by 3-hydroxyacyl-CoA dehydrogenase / enoyl-CoA hydratase / 3-hydroxybutyryl-CoA epimerase: fadJ (NQZ70_00064); 3-hydroxyacyl-CoA dehydrogenase / enoyl-CoA hydratase / 3-hydroxybutyryl-CoA epimerase / enoyl-CoA isomerase: fadB (NQZ70_10665).
* (3S)-3-Hydroxyadipyl-CoA => 3-Oxoadipyl-CoA. (3S)-3-Hydroxyadipyl-CoA + NAD+ <=> 3-Oxoadipyl-CoA + NADH + H+ (R06941, EC 1.1.1.35). Catalysed by 3-hydroxyacyl-CoA dehydrogenase / enoyl-CoA hydratase / 3-hydroxybutyryl-CoA epimerase: fadJ; 3-hydroxyacyl-CoA dehydrogenase / enoyl-CoA hydratase / 3-hydroxybutyryl-CoA epimerase / enoyl-CoA isomerase: fadB.
* Cyclohexyl isocyanide => N-Cyclohexylformamide. N-Cyclohexylformamide <=> Cyclohexyl isocyanide + H2O (R05771, EC 4.2.1.103). Catalysed by cyclohexyl-isocyanide hydratase: inhA_1 (NQZ70_00396), inhA_2 (NQZ70_01410).
